Lysine biosynthesis in unclassified Oscillibacter (metagenomic species pangenome msp_0965)
Subsystem of Gut microbiome atlas model msp_0965, a genome-scale metabolic model of unclassified Oscillibacter (metagenomic species pangenome msp_0965). It holds 11 reactions.
The model file names no subsystems; reactions are grouped by the subsystem or pathway that their identifiers have in BiGG, VMH, KEGG or MetaCyc, so a group may be only a fragment of its pathway.

reaction | equation | compartment | EC | gene rule | PMID
rxn01423: L-2-Aminoadipate:2-oxoglutarate aminotransferase | 2-Oxoglutarate + L-2-Aminoadipate <-> L-Glutamate + 2-Oxoadipate | cytosol | 2.6.1.39 | - | -
rxn03086: Acetyl-L,L-diaminopimelate aminotransferase | 2-Oxoglutarate + N-acetyl-LL-2,6-diaminopimelate <-> L-Glutamate + L-2-Acetamido-6-oxopimelate | cytosol | 2.6.1.- | - | -
rxn03087: N-Succinyl-L-2,6-diaminoheptanedioate:2-ocoglytarate | 2-Oxoglutarate + N-Succinyl-L-2,6-diaminopimelate <-> L-Glutamate + N-Succinyl-L-2-amino-6-oxopimelate | cytosol | 2.6.1.17 | - | -
rxn03030: Acetyl-CoA:L-2,3,4,5-tetrahydrodipicolinate N2-acetyltransferase | H2O + Acetyl-CoA + tetrahydrodipicolinate <-> CoA + L-2-Acetamido-6-oxopimelate | cytosol | 2.3.1.89 | - | -
rxn01972: N6-Acetyl-LL-2,6-diaminoheptanedioate amidohydrolase | H2O + N-acetyl-LL-2,6-diaminopimelate -> Acetate + LL-2,6-Diaminopimelate | cytosol | 3.5.1.47 | - | -
rxn01973: N-Succinyl-LL-2,6-diaminoheptanedioate amidohydrolase | H2O + N-Succinyl-L-2,6-diaminopimelate <-> Succinate + LL-2,6-Diaminopimelate | cytosol | 3.5.1.18 | - | -
rxn01974: LL-2,6-Diaminoheptanedioate 2-epimerase | LL-2,6-Diaminopimelate <-> meso-2,6-Diaminopimelate | cytosol | 5.1.1.7 | - | -
rxn00313: meso-2,6-Diaminoheptanedioate carboxy-lyase | H+ + meso-2,6-Diaminopimelate -> CO2 + L-Lysine | cytosol | 4.1.1.20 | - | -
rxn02011: UDP-N-acetylmuramoyl-L-alanyl-D-glutamate:meso-2,6- | ATP + meso-2,6-Diaminopimelate + UDP-N-acetylmuramoyl-L-alanyl-D-glutamate -> ADP + Phosphate + H+ + UDP-N-acetylmuramoyl-L-alanyl-D-gamma-glutamyl-meso-2-6-diaminopimelate | cytosol | 6.3.2.13 | - | -
rxn03164: UDP-N-acetylmuramoyl-L-alanyl-D-glutamyl-meso-2,6- | ATP + Ala-Ala + UDP-N-acetylmuramoyl-L-alanyl-D-gamma-glutamyl-meso-2-6-diaminopimelate -> ADP + Phosphate + H+ + UDP-N-acetylmuramoyl-L-alanyl-D-glutamyl-6-carboxy-L-lysyl-D-alanyl- D-alanine | cytosol | 6.3.2.10, 6.3.2.15 | - | -
rxn02929: 2,3,4,5-Tetrahydrodipicolinate:NADP+ oxidoreductase | NADP + tetrahydrodipicolinate <-> NADPH + H+ + Dihydrodipicolinate | cytosol | 1.3.1.26 | - | -